RNA processing > pre-RNA splicing > spliceosome assembly and disassembly > Intron-Lariat Spliceosome (ILS) complex > component STIPL
Physcomitrium patens, MapMan bin assignment (MapMan store resource 542)

Identifier: 16.1.5.3.2
Parent bin: RNA processing > pre-RNA splicing > spliceosome assembly and disassembly > Intron-Lariat Spliceosome (ILS) complex

Genes assigned to this bin (2):
- pp3c19_6430v3.1
- pp3c22_1760v3.1
